Organism: Lodderomyces metapsilosis. Proteins placed by automatic annotation (unreviewed entries).

Other members. Genes: I9W82_005201 (A0A8H7Z984), I9W82_004828 (A0A8H7ZD23), I9W82_001620 (A0A8H7ZDB0), I9W82_003422 (A0A8H7ZDT4), I9W82_005011 (A0A8H7ZE91), I9W82_005087 (A0A8H7ZEE3), I9W82_000933 (A0A8H7ZHE6), I9W82_002089 (A0A8H7ZHH8), I9W82_002131 (A0A8H7ZHT1), I9W82_002570 (A0A8H7ZIF8), I9W82_000244 (A0A8H7ZJ44), I9W82_002153 (A0A8H7ZJ85), I9W82_002136 (A0A8H7ZJP7), I9W82_002198 (A0A8H7ZJY7), I9W82_001029 (A0A8H7ZLJ7)

Pathway: glycosylphosphatidylinositol-anchor biosynthesis (glycolipid biosynthesis) in Lodderomyces metapsilosis.
